A KEGG organism pathway
Organism: Dysosmobacter welbionis (Prokaryotes > Bacteria > Clostridia > Dysosmobacter)
Derived from the reference map by orthology, which does not show that the pathway is active here.

## Reactions
L-Alanine <=> D-Alanine (R00401, EC 5.1.1.1). Catalysed by alanine racemase: alr (EIO64_16125).
L-Glutamate <=> D-Glutamate (R00260, EC 5.1.1.3). Catalysed by glutamate racemase: murI (EIO64_13425).
D-Cysteine => Pyruvate. D-Cysteine + H2O <=> Hydrogen sulfide + Ammonia + Pyruvate (R01874, EC 4.4.1.15). Catalysed by D-cysteine desulfhydrase: EIO64_10595.
LL-2,6-Diaminoheptanedioate <=> meso-2,6-Diaminoheptanedioate (R02735, EC 5.1.1.7). Catalysed by diaminopimelate epimerase: dapF (EIO64_15310).
meso-2,6-Diaminoheptanedioate => L-Lysine. meso-2,6-Diaminoheptanedioate <=> L-Lysine + CO2 (R00451, EC 4.1.1.20). Catalysed by diaminopimelate decarboxylase: EIO64_00190.

Name of this pathway: D-Amino acid metabolism - Dysosmobacter welbionis
KEGG pathway obj00470
Class: Metabolism > Metabolism of other amino acids
